Organism: Acetobacter pasteurianus IFO 3283-01, genome GCF_000010825.1 (Alphaproteobacteria); 6 of 46 orthologous groups of one pathway present.

- Cas3, CRISPR-Cas type I system-associated endonuclease/helicase Cas3 (COG1203): APA01_RS14175 (WP_012813181.1, 904 aa)
- Cas1, CRISPR-Cas system-associated integrase Cas1 (COG1518): APA01_RS14205 (WP_012813187.1, 319 aa)
- Csa3, CRISPR-associated protein Csa3, CARF domain (COG3415): APA01_RS07235 (WP_012813034.1, 145 aa)
- Cas6e, CRISPR-Cas system endoribonuclease Cas6e, RAMP superfamily (COG5934): APA01_RS14190 (WP_012813184.1, 352 aa)
- Cas8e, CRISPR-Cas system type I-E effector complex large subunit Cas8e (COG5942): APA01_RS14180 (WP_012813182.1, 551 aa)
- Cse2gr11, CRISPR-Cas system type I-E effector complex small subunit Cse2 (COG5949): APA01_RS14185 (WP_012813183.1, 186 aa)
Not found in this genome: Csm5 (COG1332), Cmr4 (COG1336), Csm3 (COG1337), Cas2 (COG1343), Cas10 (COG1353), Cmr1 (COG1367), Csm2 (COG1421), Cas4 (COG1468), Csx1 (COG1517), Csm4 (COG1567), Cas6 (COG1583), Cmr6 (COG1604), Cas5 (COG1688), Cmr3 (COG1769), Cas7 (COG1857), Cas3 (COG2254), Cmr5 (COG3337), Cas9 (COG3513), Cas7 (COG3649), Csm6 (COG4006), Cas4 (COG4343), Cas6a (COG5551), Cas10d (COG5930), Cas12a (COG5931), Cas3f (COG5932), Cas5f (COG5933), Cas6f (COG5935), Cas7f (COG5936), Cas8a4 (COG5937), Cas8b1 (COG5938), Cas8b2 (COG5939), Cas8b3 (COG5940), Cas8c (COG5941), Cas8f (COG5943), Cas8g1 (COG5944), Csb1gr7 (COG5945), Csb5gr5 (COG5946), Csc1gr5 (COG5947), Csc2gr7 (COG5948), Csx10gr5 (COG5950)

Pathway or system: CRISPR-Cas system.
